Organism: Ligilactobacillus salivarius, genome GCF_900094615.1 (Bacilli); 11 of 18 orthologous groups of one pathway present.

- GlpA, Glycerol-3-phosphate dehydrogenase (COG0578; EC 1.1.5.3): BQ1177_RS04835 (WP_087118510.1, 609 aa)
  a quinone + sn-glycerol 3-phosphate = dihydroxyacetone phosphate + a quinol
- GpsA, Glycerol-3-phosphate dehydrogenase (COG0240; EC 1.1.1.94): BQ1177_RS06205 (WP_003704207.1, 338 aa)
  (1) sn-glycerol 3-phosphate + NAD(+) = dihydroxyacetone phosphate + NADH + H(+). (2) sn-glycerol 3-phosphate + NADP(+) = dihydroxyacetone phosphate + NADPH + H(+)
- DAK1, Dihydroxyacetone kinase (COG2376; EC 2.7.1.29;EC 2.7.1.121): BQ1177_RS03600 (WP_087118443.1, 194 aa), BQ1177_RS03605 (WP_003701020.1, 331 aa), BQ1177_RS03610 (WP_081512818.1, 318 aa)
  dihydroxyacetone + ATP = dihydroxyacetone phosphate + ADP + H(+); dihydroxyacetone + phosphoenolpyruvate = dihydroxyacetone phosphate + pyruvate
- GldA, Glycerol dehydrogenase (COG0371; EC 1.1.1.6): BQ1177_RS04420 (WP_047034893.1, 363 aa)
  glycerol + NAD(+) = dihydroxyacetone + NADH + H(+)
- PksG, 3-hydroxy-3-methylglutaryl CoA synthase (COG3425; EC 2.3.3.10): BQ1177_RS07145 (WP_003699832.1, 387 aa)
  acetoacetyl-CoA + acetyl-CoA + H2O = (3S)-3-hydroxy-3-methylglutaryl-CoA + CoA + H(+)
- HMG1, Hydroxymethylglutaryl-CoA reductase (COG1257; EC 1.1.1.34): BQ1177_RS05460 (WP_087118536.1, 421 aa)
  (R)-mevalonate + 2 NADP(+) + CoA = (3S)-3-hydroxy-3-methylglutaryl-CoA + 2 NADPH + 2 H(+)
- ERG12, Mevalonate kinase (COG1577; EC 2.7.1.36): BQ1177_RS07930 (WP_003700070.1, 355 aa), BQ1177_RS07940 (WP_035149727.1, 314 aa)
  (R)-mevalonate + ATP = (R)-5-phosphomevalonate + ADP + H(+)
- MVD1, Mevalonate pyrophosphate decarboxylase (COG3407; EC 4.1.1.33): BQ1177_RS07935 (WP_081511986.1, 322 aa)
  (R)-5-diphosphomevalonate + ATP = isopentenyl diphosphate + ADP + CO2 + phosphate
- LldD, Isopentenyl-diphosphate delta-isomerase (COG1304; EC 5.3.3.2): BQ1177_RS07925 (WP_003700069.1, 348 aa)
  isopentenyl diphosphate = dimethylallyl diphosphate
- IspA, Geranylgeranyl pyrophosphate synthase (COG0142; EC 2.5.1.10): BQ1177_RS00600 (WP_003700426.1, 328 aa), BQ1177_RS07195 (WP_003704072.1, 277 aa)
  isopentenyl diphosphate + (2E)-geranyl diphosphate = (2E,6E)-farnesyl diphosphate + diphosphate
- IspE, 4-diphosphocytidyl-2-C-methyl-D-erythritol 2-phosphate synthase (COG1947; EC 2.7.1.148): BQ1177_RS05510 (WP_011475606.1, 289 aa)
  4-CDP-2-C-methyl-D-erythritol + ATP = 4-CDP-2-C-methyl-D-erythritol 2-phosphate + ADP + H(+)
Not found in this genome: ERG8 (COG3890), Idi (COG1443), Dxr (COG0743), IspD (COG1211), IspF (COG0245), IspG (COG0821), IspH (COG0761)

Pathway or system: Isoprenoid biosynthesis.
